Dimethylallyl diphosphate biosynthesis in Helicobacter macacae MIT 99-5501

Class: Isoprenoid biosynthesis. Proteins placed by automatic annotation (unreviewed entries).

Sub-pathway: dimethylallyl diphosphate from (2E)-4-hydroxy-3-methylbutenyl diphosphate
Step 1 of 1: 4-hydroxy-3-methylbut-2-enyl diphosphate reductase (EC 1.17.7.4). Genes: ispH (HMPREF2086_00460, V8CDM8)
  isopentenyl diphosphate + 2 oxidized [2Fe-2S]-[ferredoxin] + H2O = (2E)-4-hydroxy-3-methylbut-2-enyl diphosphate + 2 reduced [2Fe-2S]-[ferredoxin] + 2 H(+) [RHEA:24488]
  dimethylallyl diphosphate + 2 oxidized [2Fe-2S]-[ferredoxin] + H2O = (2E)-4-hydroxy-3-methylbut-2-enyl diphosphate + 2 reduced [2Fe-2S]-[ferredoxin] + 2 H(+) [RHEA:24825]
